One subsystem of AGORA2 Clostridium sphenoides JCM 1415, a genome-scale metabolic model of Clostridium sphenoides JCM 1415, version 2.01: 11 reactions and 22 genes.

1. D-Fructose 1-Phosphate D-Glyceraldehyde-3-Phosphate-Lyase, EC 4.1.2.13
   D-Fructose 1-phosphate <-> Dihydroxyacetone phosphate + D-Glyceraldehyde  (cytosol)
   Genes: BMX69_RS16720 or BMX69_RS13300 or BMX69_RS22315 or BMX69_RS06035 or BMX69_RS02570
   Rhea 30854; KEGG R02568; MetaNetX MNXR99460

2. Rhamnulose-1-phosphate aldolase, EC 4.1.2.19
   L-Rhamnulose 1-phosphate <-> Dihydroxyacetone phosphate + (S)-lactaldehyde  (cytosol)
   Genes: BMX69_RS00960
   MetaNetX MNXR84117

3. L-fucose isomerase, EC 5.3.1.25
   L-fucose <-> L-fuculose  (cytosol)
   Genes: BMX69_RS04310
   MetaNetX MNXR2192

4. Mannose-6-Phosphate Isomerase, EC 5.3.1.8
   D-Mannose 6-phosphate <-> D-Fructose 6-phosphate  (cytosol)
   Genes: (BMX69_RS17290 or BMX69_RS23140 or BMX69_RS17800 or BMX69_RS06905 or BMX69_RS12295) or BMX69_RS07945
   KEGG R01819; MetaNetX MNXR101382

5. Alpha-galactosidase (EC 3.2.1.22)
   Water + mannotriose (beta-1,4) <-> D-Galactose + Melibiose  (cytosol)
   Genes: BMX69_RS21405 or BMX69_RS23395 or BMX69_RS19395 or BMX69_RS21430
   MetaNetX MNXR79744

6. L-rhamnose isomerase, EC 5.3.1.14
   L-Rhamnose <-> L-Rhamnulose  (cytosol)
   Genes: BMX69_RS00955
   MetaNetX MNXR4630

7. rhamnulokinase, EC 2.7.1.5
   ATP + L-Rhamnulose -> ADP + proton + L-Rhamnulose 1-phosphate  (cytosol)
   Genes: BMX69_RS04315 or BMX69_RS00945
   MetaNetX MNXR4631

8. D-Sorbitol Dehydrogenase (D-Fructose Producing), EC 1.1.1.14, 1.1.1.15
   Nicotinamide adenine dinucleotide + D-glucitol -> D-Fructose + proton + Nicotinamide adenine dinucleotide - reduced  (cytosol)
   KEGG R00875; MetaNetX MNXR104283

9. Hexokinase (D-Fructose:ATP), EC 2.7.1.1, 2.7.1.4
   ATP + D-Fructose -> ADP + D-Fructose 6-phosphate + proton  (cytosol)
   Genes: BMX69_RS12290
   KEGG R00867; MetaNetX MNXR100614

10. D-Sorbitol oxidoreductase
   Nicotinamide adenine dinucleotide phosphate + D-glucitol <-> proton + Nicotinamide adenine dinucleotide phosphate - reduced + L-Sorbose  (cytosol)

11. L-sorbose 1-phosphate reductase, EC 1.1.1.-
   Nicotinamide adenine dinucleotide phosphate - reduced + L-Sorbose 1-phosphate <-> Nicotinamide adenine dinucleotide phosphate + D-Sorbitol 6-phosphate  (cytosol)
   Genes: BMX69_RS18040
   MetaNetX MNXR59462

Subsystem: Fructose and mannose metabolism